IMP biosynthesis via de novo pathway in Rodentibacter heidelbergensis

Class: Purine metabolism. Proteins placed by automatic annotation (unreviewed entries).

Sub-pathway: IMP from 5-formamido-1-(5-phospho-D-ribosyl)imidazole-4-carboxamide
Step 1 of 1: IMP cyclohydrolase (EC 3.5.4.10); phosphoribosylaminoimidazolecarboxamide formyltransferase (EC 2.1.2.3). Genes: purH (BKK48_07010, A0A1V3I7Y7)
  IMP + H2O = 5-formamido-1-(5-phospho-D-ribosyl)imidazole-4-carboxamide [RHEA:18445]
  (6R)-10-formyltetrahydrofolate + 5-amino-1-(5-phospho-beta-D-ribosyl)imidazole-4-carboxamide = 5-formamido-1-(5-phospho-D-ribosyl)imidazole-4-carboxamide + (6S)-5,6,7,8-tetrahydrofolate [RHEA:22192]

Sub-pathway: N(1)-(5-phospho-D-ribosyl)glycinamide from 5-phospho-alpha-D-ribose 1-diphosphate
Step 1 of 2: amidophosphoribosyltransferase (EC 2.4.2.14). Genes: purF (BKK48_09015, A0A1V3I6X5)
  5-phospho-beta-D-ribosylamine + L-glutamate + diphosphate = 5-phospho-alpha-D-ribose 1-diphosphate + L-glutamine + H2O [RHEA:14905]
Step 2 of 2: phosphoribosylamine--glycine ligase (EC 6.3.4.13). Genes: purD (BKK48_07015, A0A1V3I7Y5)
  5-phospho-beta-D-ribosylamine + glycine + ATP = N(1)-(5-phospho-beta-D-ribosyl)glycinamide + ADP + phosphate + H(+) [RHEA:17453]

Sub-pathway: N(2)-formyl-N(1)-(5-phospho-D-ribosyl)glycinamide from N(1)-(5-phospho-D-ribosyl)glycinamide (10-formyl THF route)
Step 1 of 1: phosphoribosylglycinamide formyltransferase 1 (EC 2.1.2.2). Genes: purN (BKK48_06160, A0A1V3I988)
  N(1)-(5-phospho-beta-D-ribosyl)glycinamide + (6R)-10-formyltetrahydrofolate = N(2)-formyl-N(1)-(5-phospho-beta-D-ribosyl)glycinamide + (6S)-5,6,7,8-tetrahydrofolate + H(+) [RHEA:15053]

Sub-pathway: N(2)-formyl-N(1)-(5-phospho-D-ribosyl)glycinamide from N(1)-(5-phospho-D-ribosyl)glycinamide (formate route)
Step 1 of 1: phosphoribosylglycinamide formyltransferase 2 (EC 6.3.1.21). Genes: purT (BKK48_04565, A0A1V3I9Q1)
  N(1)-(5-phospho-beta-D-ribosyl)glycinamide + formate + ATP = N(2)-formyl-N(1)-(5-phospho-beta-D-ribosyl)glycinamide + ADP + phosphate + H(+) [RHEA:24829]

Sub-pathway: 5-amino-1-(5-phospho-D-ribosyl)imidazole from N(2)-formyl-N(1)-(5-phospho-D-ribosyl)glycinamide
Step 1 of 2: phosphoribosylformylglycinamidine synthase (EC 6.3.5.3). Genes: purL (BKK48_04305, A0A1V3I9L0)
  N(2)-formyl-N(1)-(5-phospho-beta-D-ribosyl)glycinamide + L-glutamine + ATP + H2O = 2-formamido-N(1)-(5-O-phospho-beta-D-ribosyl)acetamidine + L-glutamate + ADP + phosphate + H(+) [RHEA:17129]
Step 2 of 2: phosphoribosylformylglycinamidine cyclo-ligase (EC 6.3.3.1). Genes: purM (BKK48_06155, A0A1V3I8J3)
  2-formamido-N(1)-(5-O-phospho-beta-D-ribosyl)acetamidine + ATP = 5-amino-1-(5-phospho-beta-D-ribosyl)imidazole + ADP + phosphate + H(+) [RHEA:23032]

Sub-pathway: 5-amino-1-(5-phospho-D-ribosyl)imidazole-4-carboxylate from 5-amino-1-(5-phospho-D-ribosyl)imidazole (N5-CAIR route)
Step 1 of 2: 5-(carboxyamino)imidazole ribonucleotide synthase (EC 6.3.4.18). Genes: purK (BKK48_00650, A0A1V3IBB0)
  5-amino-1-(5-phospho-beta-D-ribosyl)imidazole + hydrogencarbonate + ATP = 5-carboxyamino-1-(5-phospho-D-ribosyl)imidazole + ADP + phosphate + 2 H(+) [RHEA:19317]
Step 2 of 2: 5-(carboxyamino)imidazole ribonucleotide mutase (EC 5.4.99.18). Genes: purE (BKK48_00645, A0A1V3IC89)
  5-carboxyamino-1-(5-phospho-D-ribosyl)imidazole + H(+) = 5-amino-1-(5-phospho-D-ribosyl)imidazole-4-carboxylate [RHEA:13193]

Sub-pathway: 5-amino-1-(5-phospho-D-ribosyl)imidazole-4-carboxamide from 5-amino-1-(5-phospho-D-ribosyl)imidazole-4-carboxylate
Step 1 of 2: phosphoribosylaminoimidazolesuccinocarboxamide synthase (EC 6.3.2.6). Genes: purC (BKK48_07315, A0A1V3I841)
  5-amino-1-(5-phospho-D-ribosyl)imidazole-4-carboxylate + L-aspartate + ATP = (2S)-2-[5-amino-1-(5-phospho-beta-D-ribosyl)imidazole-4-carboxamido]succinate + ADP + phosphate + 2 H(+) [RHEA:22628]
Step 2 of 2: adenylosuccinate lyase (EC 4.3.2.2). Genes: BKK48_02605 (A0A1V3IAL0)
  (2S)-2-[5-amino-1-(5-phospho-beta-D-ribosyl)imidazole-4-carboxamido]succinate = 5-amino-1-(5-phospho-beta-D-ribosyl)imidazole-4-carboxamide + fumarate [RHEA:23920]
  N(6)-(1,2-dicarboxyethyl)-AMP = fumarate + AMP [RHEA:16853]

Sub-pathway: formate from 10-formyl-5,6,7,8-tetrahydrofolate
Step 1 of 1: formyltetrahydrofolate deformylase (EC 3.5.1.10). Genes: purU (BKK48_07510, A0A1V3I8F9)
  (6R)-10-formyltetrahydrofolate + H2O = (6S)-5,6,7,8-tetrahydrofolate + formate + H(+) [RHEA:19833]
